# Quorum sensing - Mycobacterium tuberculosis H37Rv
KEGG pathway mtu02024
Organism: Mycobacterium tuberculosis H37Rv (Prokaryotes > Bacteria > Actinomycetota > Mycobacterium)
Derived from the reference map by orthology, which does not show that the pathway is active here.
Class: Cellular Processes > Cellular community - prokaryotes

Quorum sensing (QS) is a regulatory system that allows bacteria to share information about cell density and adjust gene expression accordingly. All QS bacteria produce and release chemical signal molecules called autoinducers (AIs) that increase in concentration as a function of cell density. The most commonly studied AIs belong to one of the following three categories: acylated homoserine lactones, also referred to as AI-1, used by Gram-negative bacteria; peptide signals, used by Gram-positive bacteria; and AI-2, used by both Gram-negative and Gram-positive bacteria. QS can be divided into at least 4 steps: production of AIs by the bacterial cell; release of AIs, either actively or passively, into the surrounding environment; recognition of AIs by specific receptors; and leading to changes in gene regulation once they exceed a threshold concentration. The processes controlled by QS include virulence, competence, conjugation, antibiotic production, motility, sporulation, and biofilm formation.

Genes
trpE (Rv1609): anthranilate synthase component I [K01657; EC 4.1.3.27]
aroG (Rv2178c): phospho-2-dehydro-3-deoxyheptonate aldolase AroG [K01626; EC 2.5.1.54]
kdpE (Rv1027c): transcriptional regulator KdpE [K07667]
gadB (Rv3432c): glutamate decarboxylase GadB [K01580; EC 4.1.1.15]
fadD15 (Rv2187): long-chain-fatty-acid--CoA ligase FadD15 [K01897; EC 6.2.1.3]
crp (Rv3676): cAMP receptor protein [K10914]
ribG (Rv1409): bifunctional riboflavin biosynthesis diaminohydroxyphosphoribosylaminopyrimidine deaminase/5-amino-6-(5-phosphoribosylamino) uracil reductase [K11752; EC 3.5.4.26, 1.1.1.193]
dppA (Rv3666c): dipeptide ABC transporter substrate-binding lipoprotein DppA [K15580]
dppB (Rv3665c): dipeptide ABC transporter permease DppB [K15581]
dppC (Rv3664c): dipeptide ABC transporter permease DppC [K15582]
dppD (Rv3663c): dipeptide ABC transporter ATP-binding protein DppD [K10823, K15583]
Rv2585c: lipoprotein [K02035]
Rv3921c: membrane protein insertase YidC [K03217]
secE1 (Rv0638): preprotein translocase SecE [K03073]
secG (Rv1440): protein-export membrane protein SecG [K03075]
secY (Rv0732): preprotein translocase SecY [K03076]
yajC (Rv2588c): membrane protein secretion factor YajC [K03210]
secA1 (Rv3240c): protein translocase subunit SecA [K03070; EC 7.4.2.8]
secA2 (Rv1821): accessory Sec system translocase SecA2 [K03070; EC 7.4.2.8]
ftsY (Rv2921c): signal recognition particle receptor FtsY [K03110]
ffh (Rv2916c): signal recognition particle protein [K03106; EC 3.6.5.4]
plcC (Rv2349c): phospholipase C [K01114; EC 3.1.4.3]
plcB (Rv2350c): membrane-associated phospholipase B [K01114; EC 3.1.4.3]
plcA (Rv2351c): membrane-associated phospholipase A [K01114; EC 3.1.4.3]

Compounds on the reference map, across all species
Oxygen; Orthophosphate; Sulfate; Succinate semialdehyde; 4-Aminobutanoate; L-Noradrenaline; L-Adrenaline; L-Fucose; N-Butyryl-L-homoserine lactone; N-(3-Oxooctanoyl)homoserine lactone; N-Heptanoylhomoserine lactone; N-(3-Hydroxy-7-cis-tetradecenoyl)homoserine lactone; 2-Heptyl-3-hydroxy-quinolone; AI-2; 3',5'-Cyclic diGMP; CAI-1; N-Acyl-L-homoserine lactone; cis-11-Methyl-2-dodecenoic acid; 2-Heptyl-4(1H)-quinolone; N-(4-Coumaroyl)-L-homoserine lactone; (4S)-4-Hydroxy-5-phosphooxypentane-2,3-dione; N-(3-Hydroxybutanoyl)-L-homoserine lactone; N-Hexanoyl-L-homoserine lactone; N-(3-Oxohexanoyl)-L-homoserine lactone; N-Octanoyl-L-homoserine lactone; N-3-Hydroxyoctanoyl-L-homoserine lactone; N-3-Oxo-dodecanoyl-L-homoserine lactone; cis-2-Dodecenoic acid; AIP-1; CSP; CSP; Blp; SHP2; SHP3; cCF10; iCF10; cAD1; iAD1; ComX pheromone; PhrA pentapeptide; PhrC pentapeptide; PhrE pentapeptide; PhrF pentapeptide; PhrG pentapeptide; PhrH pentapeptide; PhrK pentapeptide; NprX peptide; PapR peptide; AIP-2; AIP-3; AIP-4; AgrD peptide; AgrD1 peptide; GBAP; R-THMF

References
Pereira CS et al. AI-2-mediated signalling in bacteria. FEMS Microbiol Rev 37:156-81 (2013) doi:10.1111/j.1574-6976.2012.00345.x
Verma SC and Miyashiro T. Quorum sensing in the squid-Vibrio symbiosis. Int J Mol Sci 14:16386-401 (2013) doi:10.3390/ijms140816386
Norsworthy AN and Visick KL. Gimme shelter: how Vibrio fischeri successfully navigates an animal's multiple environments. Front Microbiol 4:356 (2013) doi:10.3389/fmicb.2013.00356
Papaioannou E et al. Choosing an appropriate infection model to study quorum sensing inhibition in Pseudomonas infections. Int J Mol Sci 14:19309-40 (2013) doi:10.3390/ijms140919309
Heeb S et al. Quinolones: from antibiotics to autoinducers. FEMS Microbiol Rev 35:247-74 (2011) doi:10.1111/j.1574-6976.2010.00247.x
Rasamiravaka T et al. The formation of biofilms by Pseudomonas aeruginosa: a review of the natural and synthetic compounds interfering with control mechanisms. Biomed Res Int 2015:759348 (2015) doi:10.1155/2015/759348
Whiteley M and Greenberg EP. Promoter specificity elements in Pseudomonas aeruginosa quorum-sensing-controlled genes. J Bacteriol 183:5529-34 (2001) doi:10.1128/JB.183.19.5529-5534.2001
Chin-A-Woeng TF et al. Phenazine-1-carboxamide production in the biocontrol strain Pseudomonas chlororaphis PCL1391 is regulated by multiple factors secreted into the growth medium. Mol Plant Microbe Interact 14:969-79 (2001) doi:10.1094/MPMI.2001.14.8.969
Hughes DT et al. The QseC adrenergic signaling cascade in Enterohemorrhagic E. coli (EHEC). PLoS Pathog 5:e1000553 (2009) doi:10.1371/journal.ppat.1000553
Njoroge J and Sperandio V. Enterohemorrhagic Escherichia coli virulence regulation by two bacterial adrenergic kinases, QseC and QseE. Infect Immun 80:688-703 (2012) doi:10.1128/IAI.05921-11
Pacheco AR et al. Fucose sensing regulates bacterial intestinal colonization. Nature 492:113-7 (2012) doi:10.1038/nature11623
Hirakawa H et al. Antisense RNA that affects Rhodopseudomonas palustris quorum-sensing signal receptor expression. Proc Natl Acad Sci U S A 109:12141-6 (2012) doi:10.1073/pnas.1200243109
Danino VE et al. Recipient-induced transfer of the symbiotic plasmid pRL1JI in Rhizobium leguminosarum bv. viciae is regulated by a quorum-sensing relay. Mol Microbiol 50:511-25 (2003) doi:10.1046/j.1365-2958.2003.03699.x
Wisniewski-Dye F and Downie JA. Quorum-sensing in Rhizobium. Antonie Van Leeuwenhoek 81:397-407 (2002) doi:10.1023/A:1020501104051
Rodelas B et al. Analysis of quorum-sensing-dependent control of rhizosphere-expressed (rhi) genes in Rhizobium leguminosarum bv. viciae. J Bacteriol 181:3816-23 (1999) doi:10.1128/JB.181.12.3816-3823.1999
Lang J and Faure D. Functions and regulation of quorum-sensing in Agrobacterium tumefaciens. Front Plant Sci 5:14 (2014) doi:10.3389/fpls.2014.00014
Planamente S et al. In planta fitness-cost of the Atu4232-regulon encoding for a selective GABA-binding sensor in Agrobacterium. Commun Integr Biol 6:e23692 (2013) doi:10.4161/cib.23692
Barnard AM and Salmond GP. Quorum sensing in Erwinia species. Anal Bioanal Chem 387:415-23 (2007) doi:10.1007/s00216-006-0701-1
Barnard AM et al. Quorum sensing, virulence and secondary metabolite production in plant soft-rotting bacteria. Philos Trans R Soc Lond B Biol Sci 362:1165-83 (2007) doi:10.1098/rstb.2007.2042
Carlier A et al. Identification and characterization of three novel EsaI/EsaR quorum-sensing controlled stewartan exopolysaccharide biosynthetic genes in Pantoea stewartii ssp. stewartii. Mol Microbiol 74:903-13 (2009) doi:10.1111/j.1365-2958.2009.06906.x
Beck von Bodman S and Farrand SK. Capsular polysaccharide biosynthesis and pathogenicity in Erwinia stewartii require induction by an N-acylhomoserine lactone autoinducer. J Bacteriol 177:5000-8 (1995) PMID:7665477
O'Grady EP et al. Reciprocal regulation by the CepIR and CciIR quorum sensing systems in Burkholderia cenocepacia. BMC Genomics 10:441 (2009) doi:10.1186/1471-2164-10-441
Malott RJ et al. Characterization of the cciIR quorum-sensing system in Burkholderia cenocepacia. Infect Immun 73:4982-92 (2005) doi:10.1128/IAI.73.8.4982-4992.2005
Deng Y et al. Cis-2-dodecenoic acid receptor RpfR links quorum-sensing signal perception with regulation of virulence through cyclic dimeric guanosine monophosphate turnover. Proc Natl Acad Sci U S A 109:15479-84 (2012) doi:10.1073/pnas.1205037109
Suppiger A et al. Two quorum sensing systems control biofilm formation and virulence in members of the Burkholderia cepacia complex. Virulence 4:400-9 (2013) doi:10.4161/viru.25338
Deng Y et al. Listening to a new language: DSF-based quorum sensing in Gram-negative bacteria. Chem Rev 111:160-73 (2011) doi:10.1021/cr100354f
Ryan RP and Dow JM. Communication with a growing family: diffusible signal factor (DSF) signaling in bacteria. Trends Microbiol 19:145-52 (2011) doi:10.1016/j.tim.2010.12.003
Kim J et al. Quorum sensing and the LysR-type transcriptional activator ToxR regulate toxoflavin biosynthesis and transport in Burkholderia glumae. Mol Microbiol 54:921-34 (2004) doi:10.1111/j.1365-2958.2004.04338.x
Kim J et al. Regulation of polar flagellum genes is mediated by quorum sensing and FlhDC in Burkholderia glumae. Mol Microbiol 64:165-79 (2007) doi:10.1111/j.1365-2958.2007.05646.x
Stauff DL and Bassler BL. Quorum sensing in Chromobacterium violaceum: DNA recognition and gene regulation by the CviR receptor. J Bacteriol 193:3871-8 (2011) doi:10.1128/JB.05125-11
Chen G et al. A strategy for antagonizing quorum sensing. Mol Cell 42:199-209 (2011) doi:10.1016/j.molcel.2011.04.003
Hao G and Burr TJ. Regulation of long-chain N-acyl-homoserine lactones in Agrobacterium vitis. J Bacteriol 188:2173-83 (2006) doi:10.1128/JB.188.6.2173-2183.2006
Savka MA et al. LasR receptor for detection of long-chain quorum-sensing signals: identification of N-acyl-homoserine lactones encoded by the avsI locus of Agrobacterium vitis. Curr Microbiol 62:101-10 (2011) doi:10.1007/s00284-010-9679-1
Le KY and Otto M. Quorum-sensing regulation in staphylococci-an overview. Front Microbiol 6:1174 (2015) doi:10.3389/fmicb.2015.01174
Queck SY et al. RNAIII-independent target gene control by the agr quorum-sensing system: insight into the evolution of virulence regulation in Staphylococcus aureus. Mol Cell 32:150-8 (2008) doi:10.1016/j.molcel.2008.08.005
Darkoh C et al. Toxin synthesis by Clostridium difficile is regulated through quorum signaling. MBio 6:e02569 (2015) doi:10.1128/mBio.02569-14
Vidal JE et al. The CpAL quorum sensing system regulates production of hemolysins CPA and PFO to build Clostridium perfringens biofilms. Infect Immun 83:2430-42 (2015) doi:10.1128/IAI.00240-15
Ohtani K et al. Virulence gene regulation by the agr system in Clostridium perfringens. J Bacteriol 191:3919-27 (2009) doi:10.1128/JB.01455-08
Li YH and Tian X. Quorum sensing and bacterial social interactions in biofilms. Sensors (Basel) 12:2519-38 (2012) doi:10.3390/s120302519
Berg KH et al. Properties and biological role of streptococcal fratricins. Appl Environ Microbiol 78:3515-22 (2012) doi:10.1128/AEM.00098-12
Conrads G et al. Comparing the cariogenic species Streptococcus sobrinus and S. mutans on whole genome level. J Oral Microbiol 6:26189 (2014) doi:10.3402/jom.v6.26189
Jimenez JC and Federle MJ. Quorum sensing in group A Streptococcus. Front Cell Infect Microbiol 4:127 (2014) doi:10.3389/fcimb.2014.00127
Cook LC and Federle MJ. Peptide pheromone signaling in Streptococcus and Enterococcus. FEMS Microbiol Rev 38:473-92 (2014) doi:10.1111/1574-6976.12046
Podbielski A and Leonard BA. The group A streptococcal dipeptide permease (Dpp) is involved in the uptake of essential amino acids and affects the expression of cysteine protease. Mol Microbiol 28:1323-34 (1998) PMID:9680220
Podbielski A et al. Molecular characterization of group A streptococcal (GAS) oligopeptide permease (opp) and its effect on cysteine protease production. Mol Microbiol 21:1087-99 (1996) PMID:8885277
Anbalagan S et al. Growth phase-dependent modulation of Rgg binding specificity in Streptococcus pyogenes. J Bacteriol 194:3961-71 (2012) doi:10.1128/JB.06709-11
Clewell DB. Tales of conjugation and sex pheromones: A plasmid and enterococcal odyssey. Mob Genet Elements 1:38-54 (2011) doi:10.4161/mge.1.1.15409
Wardal E et al. Complex nature of enterococcal pheromone-responsive plasmids. Pol J Microbiol 59:79-87 (2010)
Roux A et al. Microbial telesensing: probing the environment for friends, foes, and food. Cell Host Microbe 6:115-24 (2009) doi:10.1016/j.chom.2009.07.004
Slamti L et al. Quorum sensing in Bacillus thuringiensis is required for completion of a full infectious cycle in the insect. Toxins (Basel) 6:2239-55 (2014) doi:10.3390/toxins6082239
Lopez D and Kolter R. Extracellular signals that define distinct and coexisting cell fates in Bacillus subtilis. FEMS Microbiol Rev 34:134-49 (2010) doi:10.1111/j.1574-6976.2009.00199.x
Stephenson S et al. Molecular analysis of Phr peptide processing in Bacillus subtilis. J Bacteriol 185:4861-71 (2003) doi:10.1128/JB.185.16.4861-4871.2003
Lanigan-Gerdes S et al. Identification of subtilisin, Epr and Vpr as enzymes that produce CSF, an extracellular signalling peptide of Bacillus subtilis. Mol Microbiol 65:1321-33 (2007) doi:10.1111/j.1365-2958.2007.05869.x
Kleerebezem M. Quorum sensing control of lantibiotic production; nisin and subtilin autoregulate their own biosynthesis. Peptides 25:1405-14 (2004) doi:10.1016/j.peptides.2003.10.021
Rutherford ST and Bassler BL. Bacterial quorum sensing: its role in virulence and possibilities for its control. Cold Spring Harb Perspect Med 2:a012427 (2012) doi:10.1101/cshperspect.a012427
LaSarre B and Federle MJ. Exploiting quorum sensing to confuse bacterial pathogens. Microbiol Mol Biol Rev 77:73-111 (2013) doi:10.1128/MMBR.00046-12
Sifri CD. Healthcare epidemiology: quorum sensing: bacteria talk sense. Clin Infect Dis 47:1070-6 (2008) doi:10.1086/592072
